Pathway: Pantothenate and CoA biosynthesis - Tepidanaerobacter acetatoxydans Re1
KEGG pathway tep00770
Organism: Tepidanaerobacter acetatoxydans Re1 (Prokaryotes > Bacteria > Clostridia > Tepidanaerobacter)
Genes are placed on KEGG's reference pathway by orthology. The organism may not use every step.
Class: Metabolism > Metabolism of cofactors and vitamins

[Coenzyme A biosynthesis, pantothenate => CoA (module M00120, complete in this genome)]
Step 1: Pantothenate => D-4'-Phosphopantothenate. ATP + Pantothenate <=> ADP + D-4'-Phosphopantothenate (R03018, EC 2.7.1.33). Catalysed by type III pantothenate kinase: TepRe1_2131.
Step 2: D-4'-Phosphopantothenate => (R)-4'-Phosphopantothenoyl-L-cysteine. CTP + D-4'-Phosphopantothenate + L-Cysteine <=> CMP + Diphosphate + (R)-4'-Phosphopantothenoyl-L-cysteine (R04231, EC 6.3.2.5). Catalysed by phosphopantothenoylcysteine decarboxylase / phosphopantothenate---cysteine ligase: TepRe1_1470.
Step 3: (R)-4'-Phosphopantothenoyl-L-cysteine => Pantetheine 4'-phosphate. (R)-4'-Phosphopantothenoyl-L-cysteine <=> Pantetheine 4'-phosphate + CO2 (R03269, EC 4.1.1.36). Catalysed by phosphopantothenoylcysteine decarboxylase / phosphopantothenate---cysteine ligase: TepRe1_1470.
Step 4: Pantetheine 4'-phosphate <=> Dephospho-CoA. ATP + Pantetheine 4'-phosphate <=> Diphosphate + Dephospho-CoA (R03035, EC 2.7.7.3). Catalysed by pantetheine-phosphate adenylyltransferase: TepRe1_1453.
Step 5: Dephospho-CoA => CoA. ATP + Dephospho-CoA <=> ADP + CoA (R00130, EC 2.7.1.24). Catalysed by dephospho-CoA kinase: TepRe1_1611.

[Further reactions]
  L-Valine <=> 3-Methyl-2-oxobutanoic acid. L-Valine + 2-Oxoglutarate <=> 3-Methyl-2-oxobutanoic acid + L-Glutamate (R01214, EC 2.6.1.42). Catalysed by branched-chain amino acid aminotransferase: TepRe1_1935.
  3-Aminopropanal => beta-Alanine. 3-Aminopropanal + NAD+ + H2O <=> beta-Alanine + NADH + H+ (R00904, EC 1.2.1.3). Catalysed by aldehyde dehydrogenase (NAD+): TepRe1_0132.
  Pantetheine 4'-phosphate <=> Dephospho-CoA. Dephospho-CoA + H2O <=> Pantetheine 4'-phosphate + AMP (R03036, EC 3.6.1.9). Catalysed by nucleoside triphosphate diphosphatase: TepRe1_0172.
  CoA + Apo-[acyl-carrier protein] => Acyl-carrier protein + Adenosine 3',5'-bisphosphate. CoA + Apo-[acyl-carrier protein] <=> Adenosine 3',5'-bisphosphate + Acyl-carrier protein (R01625, EC 2.7.8.7). Catalysed by holo-[acyl-carrier protein] synthase: TepRe1_0481, TepRe1_1771.
  Pyruvate => (S)-2-Acetolactate. (S)-2-Acetolactate + CO2 <=> 2 Pyruvate (R00226, EC 2.2.1.6). Catalysed by acetolactate synthase I/II/III large subunit: TepRe1_1936, TepRe1_1943; acetolactate synthase I/III small subunit: TepRe1_1942, TepRe1_2521.
  (S)-2-Acetolactate => (R)-2,3-Dihydroxy-3-methylbutanoate. (R)-2,3-Dihydroxy-3-methylbutanoate + NADP+ <=> (S)-2-Acetolactate + NADPH + H+ (R04439, EC 1.1.1.86). Catalysed by ketol-acid reductoisomerase: TepRe1_1941.
  (R)-2,3-Dihydroxy-3-methylbutanoate => 3-Methyl-2-oxobutanoic acid. (R)-2,3-Dihydroxy-3-methylbutanoate <=> 3-Methyl-2-oxobutanoic acid + H2O (R04441, EC 4.2.1.9). Catalysed by dihydroxy-acid dehydratase: TepRe1_1951, TepRe1_2520.
  Pantetheine => Pantetheine 4'-phosphate. ATP + Pantetheine <=> ADP + Pantetheine 4'-phosphate (R02971, EC 2.7.1.33). Catalysed by type III pantothenate kinase: TepRe1_2131.
  N-((R)-Pantothenoyl)-L-cysteine => (R)-4'-Phosphopantothenoyl-L-cysteine. ATP + N-((R)-Pantothenoyl)-L-cysteine <=> ADP + (R)-4'-Phosphopantothenoyl-L-cysteine (R04391, EC 2.7.1.33). Catalysed by type III pantothenate kinase: TepRe1_2131.

[Compounds on the reference map, across all species]
CoA; Pyruvate; L-Aspartate; Adenosine 3',5'-bisphosphate; L-Cysteine; beta-Alanine; Uracil; 3-Methyl-2-oxobutanoic acid; L-Valine; Acyl-carrier protein; 5,6-Dihydrouracil; (R)-Pantoate; Spermine; Pantetheine; Pantothenate; Dephospho-CoA; 2-Dehydropantoate; (R)-4-Dehydropantoate; (R)-3,3-Dimethylmalate; Pantetheine 4'-phosphate; 3-Ureidopropionate; D-4'-Phosphopantothenate; Apo-[acyl-carrier protein]; N-((R)-Pantothenoyl)-L-cysteine; (R)-2,3-Dihydroxy-3-methylbutanoate; (R)-4'-Phosphopantothenoyl-L-cysteine; 3-Aminopropanal; Pantothenol; (S)-2-Acetolactate; (R)-4-Phosphopantoate

[Modules complete in this genome]
  Valine/isoleucine biosynthesis, pyruvate => valine / 2-oxobutanoate => isoleucine (M00019)
  Coenzyme A biosynthesis, pantothenate => CoA (M00120)

[Related pathways]
  Glycolysis / Gluconeogenesis; Pyrimidine metabolism; Alanine, aspartate and glutamate metabolism; Cysteine and methionine metabolism; Arginine and proline metabolism; Propanoate metabolism
